Cell cycle organisation > mitosis and meiosis > metaphase to anaphase transition > Anaphase-Promoting Complex/Cyclosome (APC/C)-dependent ubiquitination > E2 ubiquitin-conjugating protein
Davidia involucrata, MapMan bin assignment (PLAZA 5.0)

Identifier: 13.3.3.1.2
Parent bin: Cell cycle organisation > mitosis and meiosis > metaphase to anaphase transition > Anaphase-Promoting Complex/Cyclosome (APC/C)-dependent ubiquitination

Genes assigned to this bin (3):
- Dinv11788
- Dinv36212
- Dinv22151
